Organism: Roseovarius bejariae. Proteins placed by automatic annotation (unreviewed entries).

Member: 3-deoxy-8-phosphooctulonate synthase (EC 2.5.1.55). Genes: kdsA (FDP25_08770, A0A844CU16)
  D-arabinose 5-phosphate + phosphoenolpyruvate + H2O = 3-deoxy-alpha-D-manno-2-octulosonate-8-phosphate + phosphate [RHEA:14053]

Pathway: lipopolysaccharide biosynthesis (bacterial outer membrane biogenesis) in Roseovarius bejariae.
